Organism: Pseudomonas baltica. Proteins placed by automatic annotation (unreviewed entries).

Sub-pathway: L-valine from pyruvate
Step 1 of 4: acetolactate synthase (EC 2.2.1.6). Genes: ilvN (H7993_19385, A0A7X1KV59), H7993_19390 (A0A7X1KVL0)
  2 pyruvate + H(+) = (2S)-2-acetolactate + CO2 [RHEA:25249]
Step 2 of 4: ketol-acid reductoisomerase (NADP(+)) (EC 1.1.1.86); ketol-acid reductoisomerase [NAD(P)(+)] (EC 1.1.1.383). Genes: ilvC (H7993_19380, A0A7X1KV75)
  (2R)-2,3-dihydroxy-3-methylbutanoate + NADP(+) = (2S)-2-acetolactate + NADPH + H(+) [RHEA:22068]
  (2R,3R)-2,3-dihydroxy-3-methylpentanoate + NADP(+) = (S)-2-ethyl-2-hydroxy-3-oxobutanoate + NADPH + H(+) [RHEA:13493]
Step 3 of 4: dihydroxy-acid dehydratase (EC 4.2.1.9). Genes: ilvD (H7993_15285, A0A7X1KUR4)
  (2R,3R)-2,3-dihydroxy-3-methylpentanoate = (S)-3-methyl-2-oxopentanoate + H2O [RHEA:27694]
  (2R)-2,3-dihydroxy-3-methylbutanoate = 3-methyl-2-oxobutanoate + H2O [RHEA:24809]
Step 4 of 4: branched-chain-amino-acid transaminase (EC 2.6.1.42). Genes: H7993_03360 (A0A7X1G3Z0)
  L-valine + 2-oxoglutarate = 3-methyl-2-oxobutanoate + L-glutamate [RHEA:24813]
  L-leucine + 2-oxoglutarate = 4-methyl-2-oxopentanoate + L-glutamate [RHEA:18321]
  L-isoleucine + 2-oxoglutarate = (S)-3-methyl-2-oxopentanoate + L-glutamate [RHEA:24801]

Pathway: L-valine biosynthesis (amino-acid biosynthesis) in Pseudomonas baltica.
